Organism: Thalassococcus profundi. Proteins placed by automatic annotation (unreviewed entries).

Sub-pathway: dimethylallyl diphosphate from (2E)-4-hydroxy-3-methylbutenyl diphosphate
Step 1 of 1: 4-hydroxy-3-methylbut-2-enyl diphosphate reductase (EC 1.17.7.4). Genes: ispH (DU478_03345, A0A369TSK7)
  dimethylallyl diphosphate + 2 oxidized [2Fe-2S]-[ferredoxin] + H2O = (2E)-4-hydroxy-3-methylbut-2-enyl diphosphate + 2 reduced [2Fe-2S]-[ferredoxin] + 2 H(+) [RHEA:24825]
  isopentenyl diphosphate + 2 oxidized [2Fe-2S]-[ferredoxin] + H2O = (2E)-4-hydroxy-3-methylbut-2-enyl diphosphate + 2 reduced [2Fe-2S]-[ferredoxin] + 2 H(+) [RHEA:24488]

Sub-pathway: dimethylallyl diphosphate from isopentenyl diphosphate
Step 1 of 1: isopentenyl-diphosphate Delta-isomerase (EC 5.3.3.2). Genes: idi (DU478_01870, A0A369TSI2)
  isopentenyl diphosphate = dimethylallyl diphosphate [RHEA:23284]

Pathway: dimethylallyl diphosphate biosynthesis (isoprenoid biosynthesis) in Thalassococcus profundi.
